Arginine biosynthesis - Phaenicophaeus curvirostris (chestnut-breasted malkoha)
KEGG pathway pcur00220
Organism: Phaenicophaeus curvirostris (chestnut-breasted malkoha) (Eukaryotes > Animals > Birds > other Neoaves)
Genes are placed on KEGG's reference pathway by orthology. The organism may not use every step.
Only part of this genome's gene assignments is listed here.
Class: Metabolism > Amino acid metabolism

Ornithine-ammonia cycle (module M00978, partly present):
1. Ammonia => L-Glutamine. ATP + L-Glutamate + Ammonia <=> ADP + Orthophosphate + L-Glutamine (R00253, EC 6.3.1.2). Catalysed by glutamine synthetase: GLUL (138723528), 138729221.
2. L-Glutamine => Carbamoyl phosphate. 2 ATP + L-Glutamine + HCO3- + H2O <=> 2 ADP + Orthophosphate + L-Glutamate + Carbamoyl phosphate (R00575, EC 6.3.5.5). Catalysed by carbamoyl-phosphate synthase / aspartate carbamoyltransferase / dihydroorotase: CAD (138717185).
3. Carbamoyl phosphate => L-Citrulline. Carbamoyl phosphate + L-Ornithine <=> Orthophosphate + L-Citrulline (R01398, EC 2.1.3.3). Catalysed by ornithine carbamoyltransferase: OTC (138716770).
4. L-Citrulline => N-(L-Arginino)succinate. ATP + L-Citrulline + L-Aspartate <=> AMP + Diphosphate + N-(L-Arginino)succinate (R01954, EC 6.3.4.5). Catalysed by argininosuccinate synthase: ASS1 (138729172).
5. N-(L-Arginino)succinate => L-Arginine. Reaction R01086.
6. L-Arginine => CO2 + Ammonia. Reaction R13308.

Further reactions:
* N-Acetylornithine => L-Ornithine. N-Acetylornithine + H2O <=> Acetate + L-Ornithine (R00669, EC 3.5.1.14). Catalysed by aminoacylase: ACY1 (138725402).
* L-Arginine => L-Ornithine + Urea. L-Arginine + H2O <=> L-Ornithine + Urea (R00551, EC 3.5.3.1). Catalysed by arginase: ARG2 (138721311).
* L-Glutamate <=> Ammonia. L-Glutamate + NAD+ + H2O <=> 2-Oxoglutarate + Ammonia + NADH + H+ (R00243, EC 1.4.1.3). Catalysed by glutamate dehydrogenase (NAD(P)+): GLUD1 (138724315).
* L-Glutamate <=> Ammonia. L-Glutamate + NADP+ + H2O <=> 2-Oxoglutarate + Ammonia + NADPH + H+ (R00248, EC 1.4.1.3). Catalysed by glutamate dehydrogenase (NAD(P)+): GLUD1.
* L-Arginine <=> L-Citrulline. 2 L-Arginine + 4 Oxygen + 3 NADPH + 3 H+ <=> 2 Nitric oxide + 2 L-Citrulline + 3 NADP+ + 4 H2O (R00557, EC 1.14.13.39). Catalysed by nitric-oxide synthase, brain: NOS1 (138727940); nitric-oxide synthase, inducible: NOS2 (138729494).
* L-Glutamine => Ammonia. L-Glutamine + H2O <=> L-Glutamate + Ammonia (R00256, EC 3.5.1.2, 6.3.5.5). Catalysed by glutaminase: GLS (138722503); carbamoyl-phosphate synthase / aspartate carbamoyltransferase / dihydroorotase: CAD.
* 2-Oxoglutarate => L-Glutamate. L-Alanine + 2-Oxoglutarate <=> Pyruvate + L-Glutamate (R00258, EC 2.6.1.2). Catalysed by alanine transaminase: GPT2 (138726813).
* 2-Oxoglutarate => L-Glutamate. L-Aspartate + 2-Oxoglutarate <=> Oxaloacetate + L-Glutamate (R00355, EC 2.6.1.1). Catalysed by aspartate aminotransferase, mitochondrial: GOT2 (138726464).
